L-threonine biosynthesis in Sphingobacterium phlebotomi

Class: Amino-acid biosynthesis. Proteins placed by automatic annotation (unreviewed entries).

Sub-pathway: L-threonine from L-aspartate
Step 1 of 5: aspartate kinase (EC 2.7.2.4). Genes: FXV77_21395 (A0A5D4GS73), FXV77_19300 (A0A5D4GV30)
  L-aspartate + ATP = 4-phospho-L-aspartate + ADP [RHEA:23776]
Step 1 of 5: aspartate kinase (EC 2.7.2.4); homoserine dehydrogenase (EC 1.1.1.3). Genes: thrA (FXV77_03575, A0A5D4HB32)
  L-aspartate + ATP = 4-phospho-L-aspartate + ADP [RHEA:23776]
  L-homoserine + NAD(+) = L-aspartate 4-semialdehyde + NADH + H(+) [RHEA:15757]
  L-homoserine + NADP(+) = L-aspartate 4-semialdehyde + NADPH + H(+) [RHEA:15761]
Step 2 of 5: aspartate-semialdehyde dehydrogenase (EC 1.2.1.11). Genes: asd (FXV77_00175, A0A5D4HAT0)
  L-aspartate 4-semialdehyde + phosphate + NADP(+) = 4-phospho-L-aspartate + NADPH + H(+) [RHEA:24284]
Step 3 of 5: homoserine dehydrogenase (EC 1.1.1.3). Genes: FXV77_17685 (A0A5D4GZ56)
  L-homoserine + NADP(+) = L-aspartate 4-semialdehyde + NADPH + H(+) [RHEA:15761]
Step 4 of 5: homoserine kinase (EC 2.7.1.39). Genes: thrB (FXV77_03580, A0A5D4HDD1)
  L-homoserine + ATP = O-phospho-L-homoserine + ADP + H(+) [RHEA:13985]
Step 5 of 5: threonine synthase (EC 4.2.3.1). Genes: thrC (FXV77_03585, A0A5D4HE05)
  O-phospho-L-homoserine + H2O = L-threonine + phosphate [RHEA:10840]
